Organism: Coffea canephora
Source: MapMan bin assignment (PLAZA 5.0)

Genes assigned to this bin (1):
- Cc02_g10470

MapMan bin: Carbohydrate metabolism > starch metabolism > degradation > dephosphorylation > phosphoglucan phosphatase (SEX4)
Identifier: 3.2.3.2.1
Parent bin: Carbohydrate metabolism > starch metabolism > degradation > dephosphorylation
